Organism: Amborella trichopoda
Source: MapMan bin assignment (PLAZA 5.0)

Genes assigned to this bin (1):
- ATR0559G171

MapMan bin: Protein biosynthesis > ribosome biogenesis > large ribosomal subunit (LSU) > LSU processome > pre-60S ribosomal subunit nuclear assembly > ARPF2-ARRS1 assembly complex > component ARPF2
Identifier: 17.1.2.2.1.11.1
Parent bin: Protein biosynthesis > ribosome biogenesis > large ribosomal subunit (LSU) > LSU processome > pre-60S ribosomal subunit nuclear assembly > ARPF2-ARRS1 assembly complex
